N(7)-methylguanine-tRNA biosynthesis in Paenibacillus lutimineralis

Class: tRNA modification. Proteins placed by automatic annotation (unreviewed entries).

Member: tRNA (guanine(46)-N(7))-methyltransferase (EC 2.1.1.33). Genes: trmB (EI981_21195, A0A3Q9IB11)
  guanosine(46) in tRNA + S-adenosyl-L-methionine = N(7)-methylguanosine(46) in tRNA + S-adenosyl-L-homocysteine [RHEA:42708]
